# Arginine and proline metabolism - Aspergillus luchuensis
KEGG pathway aluc00330
Organism: Aspergillus luchuensis (Eukaryotes > Fungi > Ascomycetes > Eurotiomycetes)
The steps and any description are KEGG's general ones. This genome's genes are matched to them by orthology.
Class: Metabolism > Amino acid metabolism

Proline biosynthesis, glutamate => proline (module M00015, complete in this genome):
1) L-Glutamate => L-Glutamyl 5-phosphate. ATP + L-Glutamate <=> ADP + L-Glutamyl 5-phosphate (R00239, EC 2.7.2.11). Catalysed by glutamate 5-kinase: AKAW2_60717S.
2) L-Glutamyl 5-phosphate => L-Glutamate 5-semialdehyde. L-Glutamate 5-semialdehyde + Orthophosphate + NADP+ <=> L-Glutamyl 5-phosphate + NADPH + H+ (R03313, EC 1.2.1.41). Catalysed by glutamate-5-semialdehyde dehydrogenase: AKAW2_60698A.
3) L-Glutamate 5-semialdehyde <=> (S)-1-Pyrroline-5-carboxylate. L-Glutamate 5-semialdehyde <=> (S)-1-Pyrroline-5-carboxylate + H2O (R03314). Non-enzymatic.
4) (S)-1-Pyrroline-5-carboxylate <=> L-Proline. L-Proline + NADP+ <=> (S)-1-Pyrroline-5-carboxylate + NADPH + H+ (R01251, EC 1.5.1.2). Catalysed by pyrroline-5-carboxylate reductase: AKAW2_51311S, AKAW2_60001S, PRO3 (AKAW2_11712A), AKAW2_20344S.

Polyamine biosynthesis, arginine => ornithine => putrescine (module M00134, complete in this genome):
1) L-Arginine => L-Ornithine. L-Arginine + H2O <=> L-Ornithine + Urea (R00551, EC 3.5.3.1). Catalysed by arginase: AKAW2_40808S, CAR1 (AKAW2_10595A).
2) L-Ornithine => Putrescine. L-Ornithine <=> Putrescine + CO2 (R00670, EC 4.1.1.17). Catalysed by ornithine decarboxylase: SPE1 (AKAW2_51272A).

Proline metabolism (module M00972, partly present):
1) L-Ornithine <=> L-Glutamate 5-semialdehyde. L-Ornithine + 2-Oxoglutarate <=> L-Glutamate 5-semialdehyde + L-Glutamate (R00667, EC 2.6.1.13). Catalysed by ornithine--oxo-acid transaminase: CAR2 (AKAW2_51420S).
2) L-Glutamate 5-semialdehyde <=> (S)-1-Pyrroline-5-carboxylate. L-Glutamate 5-semialdehyde <=> (S)-1-Pyrroline-5-carboxylate + H2O (R03314). Non-enzymatic.
3) (S)-1-Pyrroline-5-carboxylate <=> L-Proline. L-Proline + NAD+ <=> (S)-1-Pyrroline-5-carboxylate + NADH + H+ (R01248, EC 1.5.1.2). Catalysed by pyrroline-5-carboxylate reductase: AKAW2_51311S, AKAW2_60001S, PRO3, AKAW2_20344S. Alternatively: Reaction R01251 (AKAW2_51311S, AKAW2_60001S, PRO3, AKAW2_20344S), as in step 4 of module M00015.
4) L-Proline => (S)-1-Pyrroline-5-carboxylate. Reaction R01253. No gene is listed for this step.

Polyamine biosynthesis, arginine => agmatine => putrescine => spermidine (module M00133, partly present):
1) L-Arginine => Agmatine. Reaction R00566. No gene is listed for this step.
2) Agmatine => Putrescine. Reaction R01157. No gene is listed for this step.
3) New starting compound: S-Adenosyl-L-methionine => S-Adenosylmethioninamine. S-Adenosyl-L-methionine + H+ <=> S-Adenosylmethioninamine + CO2 (R00178, EC 4.1.1.50). Catalysed by S-adenosylmethionine decarboxylase: SPE2 (AKAW2_40610A).
4) S-Adenosylmethioninamine + Putrescine => Spermidine. S-Adenosylmethioninamine + Putrescine <=> 5'-Methylthioadenosine + Spermidine (R01920, EC 2.5.1.16). Catalysed by spermidine synthase: SPE3 (AKAW2_30426A).

GABA biosynthesis, eukaryotes, putrescine => GABA (module M00135, partly present):
1) Putrescine => N-Acetylputrescine. Reaction R01156. No gene is listed for this step.
2) N-Acetylputrescine => N4-Acetylaminobutanal. N-Acetylputrescine + H2O + Oxygen <=> N4-Acetylaminobutanal + Ammonia + Hydrogen peroxide (R04025, EC 1.4.3.4). Catalysed by monoamine oxidase: AKAW2_50651S, AKAW2_60912A, AKAW2_61322S, AKAW2_20373S.
3) N4-Acetylaminobutanal => 4-Acetamidobutanoate. N4-Acetylaminobutanal + NAD+ + H2O <=> 4-Acetamidobutanoate + NADH + H+ (R05050, EC 1.2.1.3). Catalysed by aldehyde dehydrogenase (NAD+): AKAW2_31185A, ALD2 (AKAW2_51364S), AKAW2_52048A, AKAW2_71000A, AKAW2_12053S, ALD5 (AKAW2_30361S).
4) 4-Acetamidobutanoate => 4-Aminobutanoate. Reaction R01987. No gene is listed for this step.

Further reactions:
* L-Glutamate 5-semialdehyde => L-Glutamate. L-Glutamate 5-semialdehyde + NADP+ + H2O <=> L-Glutamate + NADPH + H+ (R13148, EC 1.2.1.88). Catalysed by 1-pyrroline-5-carboxylate dehydrogenase: PUT2_1 (AKAW2_61093A), AKAW2_11717A, PUT2_2 (AKAW2_80550A), AKAW2_21421A.
* 4-Guanidinobutanamide => 4-Guanidinobutanoate. 4-Guanidinobutanamide + H2O <=> 4-Guanidinobutanoate + Ammonia (R03180, EC 3.5.1.4). Catalysed by amidase: AMD2_1 (AKAW2_40084A), AKAW2_40438A, AKAW2_40759A, AKAW2_41092S, AKAW2_50952S, AKAW2_51721A, AKAW2_60656S, AKAW2_70593A, AMD2_2 (AKAW2_80278S), AKAW2_11796S, AKAW2_21586S, AKAW2_10027S.
* 4-Aminobutyraldehyde => 4-Aminobutanoate. 4-Aminobutyraldehyde + NADP+ + H2O <=> 4-Aminobutanoate + NADPH + H+ (R01986, EC 1.2.1.3). Catalysed by aldehyde dehydrogenase (NAD+): AKAW2_31185A, ALD2, AKAW2_52048A, AKAW2_71000A, AKAW2_12053S, ALD5.
* 4-Aminobutyraldehyde => 4-Aminobutanoate. 4-Aminobutyraldehyde + NAD+ + H2O <=> 4-Aminobutanoate + NADH + H+ (R02549, EC 1.2.1.3). Catalysed by aldehyde dehydrogenase (NAD+): AKAW2_31185A, ALD2, AKAW2_52048A, AKAW2_71000A, AKAW2_12053S, ALD5.
* Spermidine => 4-Aminobutyraldehyde. Spermidine + Oxygen + H2O <=> 1,3-Diaminopropane + 4-Aminobutyraldehyde + Hydrogen peroxide (R01914, EC 1.5.3.14). Catalysed by polyamine oxidase: AKAW2_30797A, AKAW2_40313S, AKAW2_10127S.
* Spermine => Spermidine. Spermine + Oxygen + H2O <=> Spermidine + 3-Aminopropanal + Hydrogen peroxide (R09076, EC 1.5.3.16). Catalysed by polyamine oxidase: AKAW2_30797A, AKAW2_40313S, AKAW2_10127S.
* Creatinine => N-Methylhydantoin. Creatinine + H2O <=> N-Methylhydantoin + Ammonia (R02922, EC 3.5.4.21). Catalysed by cytosine/creatinine deaminase: FCY1 (AKAW2_20567A).
* L-Glutamate 5-semialdehyde => L-Glutamate. L-Glutamate 5-semialdehyde + NAD+ + H2O <=> L-Glutamate + NADH + H+ (R00245, EC 1.2.1.88). Catalysed by 1-pyrroline-5-carboxylate dehydrogenase: PUT2_1, AKAW2_11717A, PUT2_2, AKAW2_21421A.
* (S)-1-Pyrroline-5-carboxylate => L-Glutamate. (S)-1-Pyrroline-5-carboxylate + NAD+ + 2 H2O <=> L-Glutamate + NADH + H+ (R00707, EC 1.2.1.88). Catalysed by 1-pyrroline-5-carboxylate dehydrogenase: PUT2_1, AKAW2_11717A, PUT2_2, AKAW2_21421A.
* L-Proline => Hydroxyproline. L-Proline + 2-Oxoglutarate + Oxygen <=> Hydroxyproline + Succinate + CO2 (R01252, EC 1.14.11.2). Catalysed by prolyl 4-hydroxylase: AKAW2_10657A.
* L-1-Pyrroline-3-hydroxy-5-carboxylate => Hydroxyproline. Hydroxyproline + NAD+ <=> L-1-Pyrroline-3-hydroxy-5-carboxylate + NADH + H+ (R03291, EC 1.5.1.2). Catalysed by pyrroline-5-carboxylate reductase: AKAW2_51311S, AKAW2_60001S, PRO3, AKAW2_20344S.
* L-1-Pyrroline-3-hydroxy-5-carboxylate => Hydroxyproline. Hydroxyproline + NADP+ <=> L-1-Pyrroline-3-hydroxy-5-carboxylate + NADPH + H+ (R03293, EC 1.5.1.2). Catalysed by pyrroline-5-carboxylate reductase: AKAW2_51311S, AKAW2_60001S, PRO3, AKAW2_20344S.
* L-4-Hydroxyglutamate semialdehyde => L-erythro-4-Hydroxyglutamate. L-erythro-4-Hydroxyglutamate + NADH + H+ <=> L-4-Hydroxyglutamate semialdehyde + NAD+ + H2O (R05051, EC 1.2.1.88). Catalysed by 1-pyrroline-5-carboxylate dehydrogenase: PUT2_1, AKAW2_11717A, PUT2_2, AKAW2_21421A.
* L-erythro-4-Hydroxyglutamate => (4R)-4-Hydroxy-2-oxoglutarate. L-erythro-4-Hydroxyglutamate + 2-Oxoglutarate <=> (4R)-4-Hydroxy-2-oxoglutarate + L-Glutamate (R05052, EC 2.6.1.1). Catalysed by aspartate aminotransferase, cytoplasmic: AKAW2_40299A, AKAW2_61150S, AAT2 (AKAW2_70466A); aspartate aminotransferase, mitochondrial: GOT2 (AKAW2_30346A).
* (4R)-4-Hydroxy-2-oxoglutarate => Glyoxylate + Pyruvate. (4R)-4-Hydroxy-2-oxoglutarate <=> Pyruvate + Glyoxylate (R00471, EC 4.1.3.16). Catalysed by 4-hydroxy-2-oxoglutarate aldolase: AKAW2_50024S, AKAW2_70609S, AKAW2_71046S.
* L-1-Pyrroline-3-hydroxy-5-carboxylate => L-erythro-4-Hydroxyglutamate. L-1-Pyrroline-3-hydroxy-5-carboxylate + NAD+ + 2 H2O <=> L-erythro-4-Hydroxyglutamate + NADH + H+ (R04444, EC 1.2.1.88). Catalysed by 1-pyrroline-5-carboxylate dehydrogenase: PUT2_1, AKAW2_11717A, PUT2_2, AKAW2_21421A.
* L-1-Pyrroline-3-hydroxy-5-carboxylate => L-erythro-4-Hydroxyglutamate. L-1-Pyrroline-3-hydroxy-5-carboxylate + NADP+ + 2 H2O <=> L-erythro-4-Hydroxyglutamate + NADPH + H+ (R04445, EC 1.2.1.88). Catalysed by 1-pyrroline-5-carboxylate dehydrogenase: PUT2_1, AKAW2_11717A, PUT2_2, AKAW2_21421A.
* D-Proline => 1-Pyrroline-2-carboxylate. D-Proline + Oxygen <=> 1-Pyrroline-2-carboxylate + Hydrogen peroxide (R02894, EC 1.4.3.3). Catalysed by D-amino-acid oxidase: AKAW2_41172A, AKAW2_20429A.
* trans-3-Hydroxy-L-proline => 1-Pyrroline-2-carboxylate. trans-3-Hydroxy-L-proline <=> 1-Pyrroline-2-carboxylate + H2O (R04374, EC 4.2.1.77). Catalysed by trans-L-3-hydroxyproline dehydratase: AKAW2_81362A, AKAW2_30571A.
* cis-3-Hydroxy-L-proline => 1-Pyrroline-2-carboxylate. cis-3-Hydroxy-L-proline <=> 1-Pyrroline-2-carboxylate + H2O (R11625, EC 4.2.1.171). Catalysed by cis-L-3-hydroxyproline dehydratase: AKAW2_81366A.

Other genes on the map:
* AKAW2_20005A: uncharacterized protein [K25365; EC 3.5.3.7, 3.5.3.10]
* AKAW2_50878A: uncharacterized protein [K25365; EC 3.5.3.7, 3.5.3.10]
* AKAW2_41219A: uncharacterized protein [K25365; EC 3.5.3.7, 3.5.3.10]
* AKAW2_11193A: uncharacterized protein [K25365; EC 3.5.3.7, 3.5.3.10]

Modules complete in this genome:
* Polyamine biosynthesis, arginine => ornithine => putrescine (M00134)
* Proline biosynthesis, glutamate => proline (M00015)
